Organism: Oryza alta
Source: MapMan bin assignment (PLAZA 5.0)

Component PIG-K (2):
GWHGAZTO017209, GWHGAZTO068924

Component PIG-S (2):
GWHGAZTO058840, GWHGAZTO006518

Component PIG-T (2):
GWHGAZTO011961, GWHGAZTO063998

Component PIG-U (5):
GWHGAZTO006181, GWHGAZTO020174, GWHGAZTO058495, GWHGAZTO058496, GWHGAZTO071818

Component GAA1 (2):
GWHGAZTO004419, GWHGAZTO056757

MapMan bin: Protein modification > lipidation > glycophosphatidylinositol (GPI) anchor addition > GPI transamidase complex
Identifier: 18.3.4.2
Parent bin: Protein modification > lipidation > glycophosphatidylinositol (GPI) anchor addition
Child terms with annotated genes: Protein modification > lipidation > glycophosphatidylinositol (GPI) anchor addition > GPI transamidase complex > component PIG-K (2); Protein modification > lipidation > glycophosphatidylinositol (GPI) anchor addition > GPI transamidase complex > component PIG-S (2); Protein modification > lipidation > glycophosphatidylinositol (GPI) anchor addition > GPI transamidase complex > component PIG-T (2); Protein modification > lipidation > glycophosphatidylinositol (GPI) anchor addition > GPI transamidase complex > component PIG-U (5); Protein modification > lipidation > glycophosphatidylinositol (GPI) anchor addition > GPI transamidase complex > component GAA1 (2)
